Pathway: One carbon pool by folate - Caldivirga maquilingensis
KEGG pathway cma00670
Organism: Caldivirga maquilingensis (Prokaryotes > Archaea > Thermoproteota > Caldivirga)
Genes are placed on KEGG's reference pathway by orthology. The organism may not use every step.
Class: Metabolism > Metabolism of cofactors and vitamins

[Reactions]
* Tetrahydrofolate <=> 5,10-Methylenetetrahydrofolate. 5,10-Methylenetetrahydrofolate + Glycine + H2O <=> Tetrahydrofolate + L-Serine (R00945, EC 2.1.2.1). Catalysed by glycine hydroxymethyltransferase: Cmaq_0346.
* 5,10-Methylenetetrahydrofolate <=> Tetrahydrofolate. 5,10-Methylenetetrahydrofolate + dUMP + NADPH + H+ <=> Tetrahydrofolate + dTMP + NADP+ (R06613, EC 2.1.1.148). Catalysed by thymidylate synthase (FAD): Cmaq_1148, Cmaq_1625.
* Folinic acid => 5,10-Methenyltetrahydrofolate. ATP + Folinic acid + H+ <=> ADP + Orthophosphate + 5,10-Methenyltetrahydrofolate (R02301, EC 6.3.3.2). Catalysed by 5-formyltetrahydrofolate cyclo-ligase: Cmaq_1353.
